AGORA2 Lachnospiraceae nov ERR2221187: Vitamin B2 metabolism
Organism: Lachnospiraceae nov ERR2221187
10 reactions and 11 genes.
Reactions are grouped by the subsystem they have in other AGORA2 strains.

reaction | equation | compartment | EC | gene rule | PMID
3,4-Dihydroxy-2-butanone-4-phosphate synthase | D-ribulose 5-phosphate(2-) -> 3,4-dihydroxy-2-butanone 4-phosphate + Formate + H+ | cytoplasm | 4.1.99.12 | ERR2221187.contigs.RAST.CDS.1981 and ERR2221187.contigs.RAST.CDS.1981 | -
riboflavin synthase | 4-(1-D-Ribitylamino)-5-aminouracil + 3,4-dihydroxy-2-butanone 4-phosphate -> 6,7-Dimethyl-8-(1-D-ribityl)lumazine + 2 H2O + phosphate | cytoplasm | 2.5.1.9 | ERR2221187.contigs.RAST.CDS.1980 | -
riboflavin synthase | 2 6,7-Dimethyl-8-(1-D-ribityl)lumazine -> 4-(1-D-Ribitylamino)-5-aminouracil + Riboflavin | cytoplasm | 2.5.1.9 | ERR2221187.contigs.RAST.CDS.1982 | -
Riboflavin Kinase | ATP + Riboflavin -> ADP + FMN + H+ | cytoplasm | 2.7.1.26 | ERR2221187.contigs.RAST.CDS.2954 and ERR2221187.contigs.RAST.CDS.2954 | -
FMN Adenylyltransferase | ATP + FMN + H+ -> FAD + Diphosphate | cytoplasm | 2.7.7.2 | ERR2221187.contigs.RAST.CDS.2954 and ERR2221187.contigs.RAST.CDS.2954 | -
GTP cyclohydrolase II | GTP + 3 H2O -> 2,5-Diamino-6-hydroxy-4-(5-phosphoribosylamino)-pyrimidine + Formate + 2 H+ + Diphosphate | cytoplasm | 3.5.4.25 | ERR2221187.contigs.RAST.CDS.1981 | -
diaminohydroxyphosphoribosylaminopyrimidine deaminase | 2,5-Diamino-6-hydroxy-4-(5-phosphoribosylamino)-pyrimidine + H2O + H+ -> 5-Amino-6-(5-phosphoribosylamino)uracil + Ammonium | cytoplasm | 3.5.4.26 | ERR2221187.contigs.RAST.CDS.1983 and ERR2221187.contigs.RAST.CDS.1983 | -
5-amino-6-(5-phosphoribosylamino)uracil reductase | 5-Amino-6-(5-phosphoribosylamino)uracil + H+ + NADPH -> 5-Amino-6-(5-phosphoribitylamino)uracil + NADP+ | cytoplasm | 1.1.1.193 | ERR2221187.contigs.RAST.CDS.1983 | -
pyrimidine phosphatase | 5-Amino-6-(5-phosphoribitylamino)uracil + H2O -> 4-(1-D-Ribitylamino)-5-aminouracil + phosphate | cytoplasm | 3.1.3.- | - | -
GTP diphosphokinase | ATP + GTP -> AMP + Guanosine 3-diphosphate 5-triphosphate + H+ | cytoplasm | 2.7.6.5 | ERR2221187.contigs.RAST.CDS.1353 or ERR2221187.contigs.RAST.CDS.1064 or ERR2221187.contigs.RAST.CDS.3004 or ERR2221187.contigs.RAST.CDS.445 or ERR2221187.contigs.RAST.CDS.1843 or ERR2221187.contigs.RAST.CDS.2979 | -